Organism: Chlamydomonas reinhardtii
Source: MapMan bin assignment (PLAZA 5.0)

Small subunit (1):
CHLRE_10g454650v5

Large subunit (1):
CHLRE_12g497400v5

MapMan bin: RNA biosynthesis > RNA polymerase III-dependent transcription > TFIIIf transcription factor heterodimer
Identifier: 15.4.6
Parent bin: RNA biosynthesis > RNA polymerase III-dependent transcription
Child terms with annotated genes: RNA biosynthesis > RNA polymerase III-dependent transcription > TFIIIf transcription factor heterodimer > small subunit (1); RNA biosynthesis > RNA polymerase III-dependent transcription > TFIIIf transcription factor heterodimer > large subunit (1)
